Organism: Mus musculus (translated from human by orthology)
Evidence: text mining, prediction, high-throughput screens or automatic expansion of pathway diagrams; not curated as such by hand

Text-mined or predicted regulation:
- Creb1 (Cyclic AMP-responsive element-binding protein 1) represses transcription of [this gene product] [GEREDB; PMID 16504939]
- Jun (Transcription factor Jun) induces transcription of [this gene product] [ExTRI; PMID 23139803]
- Transcription factors without a cited paper, each regulates transcription of [this gene product]: Atf7, Crem, Fosl1, Gm28047, Hes1, Maf, Max, Mnt, Mxi1, Myb, Myc, Mycn, Myod1, Nfe2, Runx1, Setdb1, Smad1, Thap1, Znf143, Znf263 [ReMap, DoRothEA confidence D]; Bcl3, Ccnt2, Hmgn3, Taf7 [ENCODE-proximal]; Ctcf [PAZAR, ReMap, DoRothEA confidence B]; E2f1, Egr1, Esr1, Ets1, Fos, Foxa1, Gata2, Gata3, Mitf, Spi1, Stat1, Tfap2c [PAZAR, DoRothEA confidence D]

Target: Adarb1
Identifier: Q91ZS8
Protein name: Double-stranded RNA-specific editase 1